Lipoprotein biosynthesis (signal peptide cleavage) in Aliikangiella marina

Class: Protein modification. Proteins placed by automatic annotation (unreviewed entries).

Other members. Genes: lspA (FLL45_02390, A0A545TI11)
